Organism: Triticum dicoccoides
Source: MapMan bin assignment (PLAZA 5.0)

Genes assigned to this bin (2):
- LOC119330140 (uncharacterized LOC119330140)
- LOC119338409 (uncharacterized LOC119338409)

MapMan bin: Protein biosynthesis > organelle machinery > mitochondrial ribosome > large ribosomal subunit proteome > component mtRPL23
Identifier: 17.7.1.1.22
Parent bin: Protein biosynthesis > organelle machinery > mitochondrial ribosome > large ribosomal subunit proteome
